A KEGG organism pathway
Organism: Lethenteron reissneri (Far Eastern brook lamprey) (Eukaryotes > Animals > other Vertebrates > Jawless fishes)
Projected from a reference pathway through KEGG orthologs, so not all of it need apply to this organism.

[Interactions and regulation (reference wiring, genes placed by orthology)]
  The complex of ATRIP + 133343889 [ATR] phosphorylates FANCM, 133341677 [FANCA] and FANCI.
  FANCM binds CENPS.
  The complex of USP1 + WDR48 inhibits FANCL.
  TELO2 activates 133343889 [ATR].
  The complex of FANCM + FANCL + 133341677 [FANCA] + FANCB + UBE2T + CENPS + FANCC + HES1/133352468 [HES1] + FANCE ubiquitinates FANCI and FANCD2.
  FANCD2 activates FAN1.
  FAN1 activates the complex of MLH1 + PMS2.
  The complex of 133341280 [BLM] + RMI1 + RMI2 + TOP3A/TOP3B binds FANCM and RPA2.
  BRIP1/133362877 [BRIP1] activates the complex of MLH1 + PMS2.

[Genes]
  REV3L (133345698): DNA polymerase zeta catalytic subunit isoform X1 [K02350; EC 2.7.7.7]
  TOP3A (133347470): DNA topoisomerase 3-alpha isoform X1 [K03165; EC 5.6.2.1]
  TOP3B (133348825): DNA topoisomerase 3-beta-1 isoform X1 [K03165; EC 5.6.2.1]
  POLH (133362185): LOW QUALITY PROTEIN: DNA polymerase eta [K03509; EC 2.7.7.7]
  POLI (133354252): DNA polymerase iota isoform X1 [K03510; EC 2.7.7.7]
  POLK (133354136): DNA polymerase kappa isoform X1 [K03511; EC 2.7.7.7]
  REV1 (133343040): DNA repair protein REV1 [K03515; EC 2.7.7.-]
  RAD51 (133342432): DNA repair protein RAD51 [K04482]
  HES1 (133351148): hairy and enhancer of split 1 [K06054]
  133352468: hairy and enhancer of split 1 [K06054]
  133343889: LOW QUALITY PROTEIN: serine/threonine-protein kinase ATR-like [K06640; EC 2.7.11.1]
  MLH1 (133355869): DNA mismatch repair protein MLH1 [K08734]
  MUS81 (133341272): crossover junction endonuclease MUS81 [K08991; EC 3.1.22.-]
  FANCL (133347364): E3 ubiquitin-protein ligase FANCL isoform X1 [K10606; EC 2.3.2.27]
  RPA2 (133347613): replication factor A2 [K10739]
  ERCC4 (133358659): DNA excision repair protein ERCC-4 [K10848; EC 3.1.-.-]
  ERCC1 (133345816): DNA excision repair protein ERCC-1 [K10849]
  PMS2 (133340993): DNA mismatch repair protein PMS2 [K10858]
  133341677: fanconi anemia group A protein [K10888]
  FANCB (133357660): fanconi anemia group B protein [K10889]
  FANCC (133359206): fanconi anemia group C protein [K10890]
  FANCD2 (133355582): fanconi anemia group D2 protein [K10891]
  FANCE (133360341): fanconi anemia group E protein [K10892]
  FANCI (133346753): fanconi anemia group I protein [K10895]
  FANCM (133352815): fanconi anemia group M protein [K10896]
  133341280: LOW QUALITY PROTEIN: recQ-like DNA helicase BLM [K10901; EC 5.6.2.4]
  ATRIP (133356526): ATR interacting protein [K10905]
  RMI1 (133351439): RecQ-mediated genome instability protein 1 [K10990]
  TELO2 (133340023): telomere length regulation protein [K11137]
  CENPS (133352450): centromere protein S [K11511]
  USP1 (133348963): ubiquitin carboxyl-terminal hydrolase 1 isoform X1 [K11832; EC 3.4.19.12]
  UBE2T (133360356): LOW QUALITY PROTEIN: ubiquitin-conjugating enzyme E2 T [K13960; EC 2.3.2.23]
  SLX1B (133339787): structure-specific endonuclease subunit SLX1 [K15078; EC 3.6.1.-]
  WDR48 (133345967): WD repeat-containing protein 48 [K15361]
  BRIP1 (133348990): Fanconi anemia group J protein isoform X1 [K15362; EC 5.6.2.3]
  133362877: Fanconi anemia group J protein homolog [K15362; EC 5.6.2.3]
  FAN1 (133343805): fanconi-associated nuclease 1 isoform X1 [K15363; EC 3.1.21.-, 3.1.4.1]
  RMI2 (133352076): RecQ-mediated genome instability protein 2 [K15365]

Name of this pathway: Fanconi anemia pathway - Lethenteron reissneri (Far Eastern brook lamprey)
KEGG pathway lrj03460
Class: Genetic Information Processing > Replication and repair
